Organism: Saliterribacillus persicus. Proteins placed by automatic annotation (unreviewed entries).

Sub-pathway: UDP-alpha-D-glucuronate from UDP-alpha-D-glucose
Step 1 of 1: UDP-glucose 6-dehydrogenase (EC 1.1.1.22). Genes: DFR57_101203 (A0A368YAV3)
  UDP-alpha-D-glucose + 2 NAD(+) + H2O = UDP-alpha-D-glucuronate + 2 NADH + 3 H(+) [RHEA:23596]

Pathway: UDP-alpha-D-glucuronate biosynthesis (nucleotide-sugar biosynthesis) in Saliterribacillus persicus.
